# Quorum sensing - Tritonibacter scottomollicae
KEGG pathway tsco02024
Organism: Tritonibacter scottomollicae (Prokaryotes > Bacteria > Alphaproteobacteria > Tritonibacter)
The steps and any description are KEGG's general ones. This genome's genes are matched to them by orthology.
Class: Cellular Processes > Cellular community - prokaryotes

Interactions and regulation (reference wiring, genes placed by orthology)
- Key: -> activation, -| inhibition, => induced expression, =| repressed expression, --- binding, -+- dissociation, ..> indirect effect, -/- lost interaction, ... state change.
- R1T40_08845 [crp] => R1T40_00165 [zur]

Genes
- hfq (R1T40_05200): RNA chaperone Hfq [K03666]
- trpE (R1T40_06155): anthranilate synthase component I [K01657; EC 4.1.3.27]
- R1T40_06165: aminodeoxychorismate/anthranilate synthase component II [K01658; EC 4.1.3.27]
- R1T40_05760: 3-deoxy-7-phosphoheptulonate synthase class II [K01626; EC 2.5.1.54]
- R1T40_14150: 3-deoxy-7-phosphoheptulonate synthase [K01626; EC 2.5.1.54]
- R1T40_12640: autoinducer binding domain-containing protein [K25873]
- R1T40_11825: ABC transporter substrate-binding protein [K02055]
- R1T40_12235: PotD/PotF family extracellular solute-binding protein [K02055]
- R1T40_16585: extracellular solute-binding protein [K02055]
- R1T40_11830: ABC transporter permease [K02053]
- R1T40_11835: ABC transporter permease subunit [K02053]
- R1T40_16595: ABC transporter permease [K02053]
- R1T40_16590: ABC transporter permease [K02054]
- R1T40_11840: ABC transporter ATP-binding protein [K02052]
- R1T40_16580: ABC transporter ATP-binding protein [K02052]
- R1T40_05775: ABC transporter substrate-binding protein [K01999]
- R1T40_07195: ABC transporter substrate-binding protein [K01999]
- R1T40_10800: ABC transporter substrate-binding protein [K01999]
- R1T40_15035: ABC transporter substrate-binding protein [K01999]
- R1T40_05790: branched-chain amino acid ABC transporter permease [K01997]
- R1T40_07200: branched-chain amino acid ABC transporter permease [K01997]
- R1T40_10795: branched-chain amino acid ABC transporter permease [K01997]
- R1T40_15055: branched-chain amino acid ABC transporter permease [K01997]
- R1T40_05795: branched-chain amino acid ABC transporter permease [K01998]
- R1T40_10790: branched-chain amino acid ABC transporter permease [K01998]
- R1T40_15040: branched-chain amino acid ABC transporter permease [K01998]
- R1T40_05780: ABC transporter ATP-binding protein [K01995]
- R1T40_07210: ABC transporter ATP-binding protein [K01995]
- R1T40_10785: ABC transporter ATP-binding protein [K01995]
- R1T40_15060: ABC transporter ATP-binding protein [K01995]
- R1T40_05785: ABC transporter ATP-binding protein [K01996]
- R1T40_07215: ABC transporter ATP-binding protein [K01996]
- R1T40_10780: ABC transporter ATP-binding protein [K01996]
- R1T40_15030: ABC transporter ATP-binding protein [K01996]
- R1T40_15065: AMP-binding protein [K01897; EC 6.2.1.3]
- R1T40_21665: AMP-binding protein [K01897; EC 6.2.1.3]
- R1T40_08845: Crp/Fnr family transcriptional regulator [K10914]
- R1T40_00165: transcriptional repressor [K09823]
- ribA (R1T40_15395): GTP cyclohydrolase II [K01497; EC 3.5.4.25]
- ribD (R1T40_10255): bifunctional diaminohydroxyphosphoribosylaminopyrimidine deaminase/5-amino-6-(5-phosphoribosylamino)uracil reductase RibD [K11752; EC 3.5.4.26, 1.1.1.193]
- R1T40_07910: DMT family transporter [K09936]
- R1T40_11645: peptide ABC transporter substrate-binding protein [K15580]
- R1T40_11650: ABC transporter permease subunit [K15581]
- R1T40_11655: ABC transporter permease subunit [K15582]
- R1T40_11660: ATP-binding cassette domain-containing protein [K15583]
- R1T40_11665: ATP-binding cassette domain-containing protein [K10823]
- R1T40_00255: ABC transporter substrate-binding protein [K02035]
- R1T40_02415: peptide ABC transporter substrate-binding protein [K02035]
- R1T40_04890: ABC transporter substrate-binding protein [K02035]
- R1T40_05260: extracellular solute-binding protein [K02035]
- R1T40_11865: ABC transporter substrate-binding protein [K02035]
- R1T40_12330: ABC transporter substrate-binding protein [K02035]
- R1T40_14680: ABC transporter substrate-binding protein [K02035]
- R1T40_14770: ABC transporter substrate-binding protein [K02035]
- R1T40_14775: ABC transporter substrate-binding protein [K02035]
- R1T40_16445: ABC transporter substrate-binding protein [K02035]
- R1T40_17235: ABC transporter substrate-binding protein [K02035]
- R1T40_17815: ABC transporter substrate-binding protein [K02035]
- R1T40_00260: ABC transporter permease [K02033]
- R1T40_02410: ABC transporter permease [K02033]
- R1T40_04885: ABC transporter permease [K02033]
- R1T40_08345: ABC transporter permease [K02033]
- R1T40_11860: ABC transporter permease [K02033]
- R1T40_12335: ABC transporter permease [K02033]
- R1T40_14675: ABC transporter permease [K02033]
- R1T40_14765: ABC transporter permease [K02033]
- R1T40_17225: ABC transporter permease [K02033]
- R1T40_17805: ABC transporter permease [K02033]
- R1T40_00265: ABC transporter permease [K02034]
- R1T40_02405: ABC transporter permease [K02034]
- R1T40_04880: ABC transporter permease [K02034]
- R1T40_08350: ABC transporter permease [K02034]
- R1T40_11855: dipeptide/oligopeptide/nickel ABC transporter permease/ATP-binding protein [K02031]
- R1T40_12340: ABC transporter permease [K02034]
- R1T40_14670: ABC transporter permease [K02034]
- R1T40_14760: ABC transporter permease [K02034]
- R1T40_17220: ABC transporter permease [K02034]
- R1T40_17800: ABC transporter permease [K02034]
- R1T40_00270: ABC transporter ATP-binding protein [K02031]
- R1T40_04875: ABC transporter ATP-binding protein [K02031]
- R1T40_08355: ABC transporter ATP-binding protein [K02031]
- R1T40_12325: ABC transporter ATP-binding protein [K02031]
- R1T40_14665: ABC transporter ATP-binding protein [K02031]
- R1T40_14755: ABC transporter ATP-binding protein [K02031]
- R1T40_17215: ABC transporter ATP-binding protein [K02031]
- R1T40_17795: ABC transporter ATP-binding protein [K02031]
- R1T40_00275: ABC transporter ATP-binding protein [K02032]
- R1T40_14660: ATP-binding cassette domain-containing protein [K02032]
- R1T40_14750: ATP-binding cassette domain-containing protein [K02032]
- yidC (R1T40_14045): membrane protein insertase YidC [K03217]
- secE (R1T40_14440): preprotein translocase subunit SecE [K03073]
- secG (R1T40_08935): preprotein translocase subunit SecG [K03075]
- secY (R1T40_14200): preprotein translocase subunit SecY [K03076]
- yajC (R1T40_06910): preprotein translocase subunit YajC [K03210]
- secA (R1T40_16485): preprotein translocase subunit SecA [K03070; EC 7.4.2.8]
- ftsY (R1T40_08795): signal recognition particle-docking protein FtsY [K03110]
- secB (R1T40_16185): protein-export chaperone SecB [K03071]
- ffh (R1T40_18850): signal recognition particle protein [K03106; EC 3.6.5.4]
